superpathway of gibberellin GA12 biosynthesis

Organism: Solanum lycopersicum
Source: TomatoCyc table of 20230103 (computationally predicted pathway/genome database)

Reactions in order:
[ent-kaurene biosynthesis I]
1. geranylgeranyl diphosphate => (-)-ent-copalyl diphosphate (EC 5.5.1.13; 5.5.1.13-RXN)
   enzyme: ent-copalyl diphosphate synthase, encoded by Solyc06g084240.2, Solyc09g065230.1
2. (-)-ent-copalyl diphosphate => diphosphate + ent-kaurene (EC 4.2.3.19; 4.2.3.19-RXN)
   enzyme: ent-kaurene synthase, encoded by Solyc03g124068.2
[gibberellin A12 biosynthesis]
3. H+ + ent-kaurene + dioxygen + NADPH => H2O + NADP+ + ent-kaurenol (EC 1.14.13.78; 1.14.13.78-RXN)
   enzyme: ent-kaurene monooxygenase, encoded by Solyc04g083160.2
4. ent-kaurenol + NADPH + H+ + dioxygen => ent-kaurenal + NADP+ + 2 H2O (EC 1.14.13.78; RXN-5242)
   enzyme: ent-kaurene monooxygenase, encoded by Solyc04g083160.2
5. ent-kaurenal + NADPH + dioxygen => ent-kaur-16-en-19-oate + NADP+ + H2O (EC 1.14.13.78; RXN-7580)
   enzyme: ent-kaurene monooxygenase, encoded by Solyc04g083160.2
6. H+ + ent-kaur-16-en-19-oate + dioxygen + NADPH => ent-7α-hydroxykaur-16-en-19-oate + H2O + NADP+ (EC 1.14.13.79; 1.14.13.79-RXN)
   enzyme: ent-kaurenoic acid monooxygenase, encoded by Solyc01g080900.5, Solyc02g084930.3, Solyc08g007050.2, Solyc10g007860.3, Solyc12g006460.2
7. ent-7α-hydroxykaur-16-en-19-oate + NADPH + H+ + dioxygen => gibberellin A12-aldehyde + NADP+ + 2 H2O (EC 1.14.13.79; RXN1F-160)
   enzyme: ent-kaurenoic acid monooxygenase, encoded by Solyc01g080900.5, Solyc02g084930.3, Solyc08g007050.2, Solyc10g007860.3, Solyc12g006460.2
8. gibberellin A12-aldehyde + NADPH + dioxygen => gibberellin A12 + NADP+ + H2O (EC 1.14.13.79; RXN1F-161)
   enzyme: ent-kaurenoic acid monooxygenase, encoded by Solyc01g080900.5, Solyc02g084930.3, Solyc08g007050.2, Solyc10g007860.3, Solyc12g006460.2

Genes (9): CPS, Solyc09g065230, Solyc03g124068, Solyc04g083160, Solyc01g080900, Solyc02g084930, Solyc08g007050, Solyc10g007860, GAME4

Identifier: PWY-5053
Pathway class: Gibberellin and Gibberellin Precursor Biosynthesis
Sub-pathways: gibberellin A12 biosynthesis; ent-kaurene biosynthesis I
Linked pathways: geranylgeranyl diphosphate -> geranylgeranyl diphosphate biosynthesis
Evidence in the reference record: computational

Summary (from the reference record of this pathway):
Note: The existence of this superpathway in poplar has been computationally predicted. A preliminary review by a curator indicates that the pathway might be relevant in poplar. Most importantly, GA12, which is derived from ent-kaurene, and many of its downstream products have been detected in Populus species [PMID 10888850, 11941469, 11867101, 19228336] and the steps of GA12 biosynthesis appear to be conserved among higher plants [PMID 16236158]. In addition, there is evidence for the transcription of a putative ent-copalyl diphosphate synthase in Populus tremula [PMID 16236158]. Nevertheless, the existence of this pathway in poplar has not been experimentally verified. For more information on the pathway please refer to the corresponding PlantCyc pathway linked to this page and please refer to the component subpathways linked to this pathway.
